A KEGG organism pathway
Organism: Agrilus planipennis (emerald ash borer) (Eukaryotes > Animals > Insects > Coleoptera)
The steps and any description are KEGG's general ones. This genome's genes are matched to them by orthology.

## Reaction sequence 1
1) Tetrahydrofolate <=> 5,10-Methylenetetrahydrofolate. 5,10-Methylenetetrahydrofolate + Glycine + H2O <=> Tetrahydrofolate + L-Serine (R00945, EC 2.1.2.1). Catalysed by glycine hydroxymethyltransferase: Shmt (108735925).
2) 5,10-Methylenetetrahydrofolate <=> 5,10-Methenyltetrahydrofolate. 5,10-Methylenetetrahydrofolate + NADP+ <=> 5,10-Methenyltetrahydrofolate + NADPH (R01220, EC 1.5.1.5). Catalysed by methylenetetrahydrofolate dehydrogenase (NADP+) / methenyltetrahydrofolate cyclohydrolase / formyltetrahydrofolate synthetase: pug (108735487). Alternatively: 5,10-Methylenetetrahydrofolate + NAD+ <=> 5,10-Methenyltetrahydrofolate + NADH (R01218, EC 1.5.1.15). Catalysed by methylenetetrahydrofolate dehydrogenase(NAD+) / 5,10-methenyltetrahydrofolate cyclohydrolase: Nmdmc (108736048).
3) 5,10-Methenyltetrahydrofolate <=> 10-Formyltetrahydrofolate. 5,10-Methenyltetrahydrofolate + H2O <=> 10-Formyltetrahydrofolate + H+ (R01655, EC 3.5.4.9). Catalysed by methylenetetrahydrofolate dehydrogenase (NADP+) / methenyltetrahydrofolate cyclohydrolase / formyltetrahydrofolate synthetase: pug; methylenetetrahydrofolate dehydrogenase(NAD+) / 5,10-methenyltetrahydrofolate cyclohydrolase: Nmdmc.
4) 10-Formyltetrahydrofolate <=> Tetrahydrofolate. Tetrahydrofolate + Formate + ATP <=> ADP + Orthophosphate + 10-Formyltetrahydrofolate (R00943, EC 6.3.4.3). Catalysed by methylenetetrahydrofolate dehydrogenase (NADP+) / methenyltetrahydrofolate cyclohydrolase / formyltetrahydrofolate synthetase: pug.

## Reaction sequence 2
1) L-Methionine => S-Adenosyl-L-methionine. Orthophosphate + Diphosphate + S-Adenosyl-L-methionine <=> ATP + L-Methionine + H2O (R00177, EC 2.5.1.6). Catalysed by S-adenosylmethionine synthetase: 108738569.
2) S-Adenosyl-L-methionine => S-Adenosyl-L-homocysteine. S-Adenosyl-L-methionine + DNA cytosine <=> S-Adenosyl-L-homocysteine + 5-Methylcytosine in DNA (R04858, EC 2.1.1.37). Catalysed by DNA (cytosine-5)-methyltransferase 1: 108735825; DNA (cytosine-5)-methyltransferase 3: 108733363.
3) S-Adenosyl-L-homocysteine => L-Homocysteine. S-Adenosyl-L-homocysteine + H2O <=> Adenosine + L-Homocysteine (R00192, EC 3.13.2.1). Catalysed by adenosylhomocysteinase: 108738249, 108739829.
4) L-Serine + L-Homocysteine => L-Cystathionine. L-Serine + L-Homocysteine <=> L-Cystathionine + H2O (R01290, EC 4.2.1.22). Catalysed by cystathionine beta-synthase: 108742572.

## Further reactions
  Sarcosine => Glycine. Sarcosine + Tetrahydrofolate + Electron-transferring flavoprotein <=> Glycine + 5,10-Methylenetetrahydrofolate + Reduced electron-transferring flavoprotein (R00611, EC 1.5.8.3). Catalysed by sarcosine dehydrogenase: 108738448.
  L-Cystathionine => L-Cysteine. L-Cystathionine + H2O <=> L-Cysteine + Ammonia + 2-Oxobutanoate (R01001, EC 4.4.1.1). Catalysed by cystathionine gamma-lyase: 108738603, 112906288, 108741735, 108742392, 108734932, 108734934.
  Betaine aldehyde => Betaine. Betaine aldehyde + NAD+ + H2O <=> Betaine + NADH + 2 H+ (R02565, EC 1.2.1.8). Catalysed by aldehyde dehydrogenase family 7 member A1: Aldh7A1 (108734302).
  Betaine aldehyde => Betaine. Betaine aldehyde + NADP+ + H2O <=> Betaine + NADPH + 2 H+ (R02566, EC 1.2.1.8). Catalysed by aldehyde dehydrogenase family 7 member A1: Aldh7A1.
  Tetrahydrofolate <=> 5,10-Methylenetetrahydrofolate. [Protein]-S8-aminomethyldihydrolipoyllysine + Tetrahydrofolate <=> Dihydrolipoylprotein + 5,10-Methylenetetrahydrofolate + Ammonia (R04125, EC 2.1.2.10). Catalysed by glycine cleavage system T protein (aminomethyltransferase): 108735872.
  5,10-Methylenetetrahydrofolate <=> Dihydrofolate. dUMP + 5,10-Methylenetetrahydrofolate <=> Dihydrofolate + dTMP (R02101, EC 2.1.1.45). Catalysed by thymidylate synthase: 108738109.
  Dihydrofolate <=> Tetrahydrofolate. Tetrahydrofolate + NAD+ <=> Dihydrofolate + NADH + H+ (R00936, EC 1.5.1.3). Catalysed by dihydrofolate reductase: 108741387.
  Dihydrofolate <=> Tetrahydrofolate. Tetrahydrofolate + NADP+ <=> Dihydrofolate + NADPH + H+ (R00939, EC 1.5.1.3). Catalysed by dihydrofolate reductase: 108741387.
  5,10-Methenyltetrahydrofolate => Folinic acid. Folinic acid <=> 5,10-Methenyltetrahydrofolate + H2O (R02300, EC 2.1.2.10). Catalysed by glycine cleavage system T protein (aminomethyltransferase): 108735872.
  Folinic acid => 5,10-Methenyltetrahydrofolate. ATP + Folinic acid + H+ <=> ADP + Orthophosphate + 5,10-Methenyltetrahydrofolate (R02301, EC 6.3.3.2). Catalysed by 5-formyltetrahydrofolate cyclo-ligase: 108738300.
  5,10-Methenyltetrahydrofolate => Tetrahydrofolate. 5'-Phosphoribosylglycinamide + 5,10-Methenyltetrahydrofolate + H2O <=> 5'-Phosphoribosyl-N-formylglycinamide + Tetrahydrofolate (R04326, EC 2.1.2.2). Catalysed by phosphoribosylamine--glycine ligase / phosphoribosylglycinamide formyltransferase / phosphoribosylformylglycinamidine cyclo-ligase: Gart (108736128).
  10-Formyltetrahydrofolate => Tetrahydrofolate. 10-Formyltetrahydrofolate + NADP+ + H2O <=> Tetrahydrofolate + CO2 + NADPH + H+ (R00941, EC 1.5.1.6). Catalysed by formyltetrahydrofolate dehydrogenase: 108735799.
  10-Formyltetrahydrofolate <=> Tetrahydrofolate. 10-Formyltetrahydrofolate + 5'-Phosphoribosylglycinamide <=> Tetrahydrofolate + 5'-Phosphoribosyl-N-formylglycinamide (R04325, EC 2.1.2.2). Catalysed by phosphoribosylamine--glycine ligase / phosphoribosylglycinamide formyltransferase / phosphoribosylformylglycinamidine cyclo-ligase: Gart.
  10-Formyltetrahydrofolate <=> Tetrahydrofolate. 10-Formyltetrahydrofolate + 1-(5'-Phosphoribosyl)-5-amino-4-imidazolecarboxamide <=> Tetrahydrofolate + 1-(5'-Phosphoribosyl)-5-formamido-4-imidazolecarboxamide (R04560, EC 2.1.2.3). Catalysed by phosphoribosylaminoimidazolecarboxamide formyltransferase / IMP cyclohydrolase: 108739240.
  L-Homocysteine => L-Methionine. S-Methyl-L-methionine + L-Homocysteine <=> 2 L-Methionine (R11063, EC 2.1.1.10). Catalysed by homocysteine S-methyltransferase: 112906227, 108743880.
  Folate => Tetrahydrofolate. Tetrahydrofolate + 2 NAD+ <=> Folate + 2 NADH + 2 H+ (R00937, EC 1.5.1.3). Catalysed by dihydrofolate reductase: 108741387.
  Folate => Tetrahydrofolate. Tetrahydrofolate + 2 NADP+ <=> Folate + 2 NADPH + 2 H+ (R00940, EC 1.5.1.3). Catalysed by dihydrofolate reductase: 108741387.
  Folate <=> Dihydrofolate. Dihydrofolate + NAD+ <=> Folate + NADH + H+ (R02235, EC 1.5.1.3). Catalysed by dihydrofolate reductase: 108741387.
  Folate <=> Dihydrofolate. Dihydrofolate + NADP+ <=> Folate + NADPH + H+ (R02236, EC 1.5.1.3). Catalysed by dihydrofolate reductase: 108741387.

## Other genes on the map
  112906798: glycine dehydrogenase (decarboxylating), mitochondrial-like [K00281; EC 1.4.4.2]
  108744977: glycine dehydrogenase (decarboxylating), mitochondrial [K00281; EC 1.4.4.2]
  108734247: dihydrolipoyl dehydrogenase, mitochondrial [K00382; EC 1.8.1.4]
  108732442: uncharacterized protein LOC108732442 [K02437]
  108734659: uncharacterized protein LOC108734659 [K02437]

This pathway is One carbon pool by folate - Agrilus planipennis (emerald ash borer).
KEGG pathway apln00670
Class: Metabolism > Metabolism of cofactors and vitamins

## Modules complete in this genome
  Methionine degradation (M00035)
  C1-unit interconversion, eukaryotes (M00141)
  Cysteine biosynthesis, homocysteine + serine => cysteine (M00338)
  Glycine cleavage system (M00621)
